Pathway: Pantothenate and CoA biosynthesis - Halobacteriovorax marinus
KEGG pathway bmx00770
Organism: Halobacteriovorax marinus (Prokaryotes > Bacteria > Bdellovibrionota > Halobacteriovorax)
The steps and any description are KEGG's general ones. This genome's genes are matched to them by orthology.
Class: Metabolism > Metabolism of cofactors and vitamins

Coenzyme A biosynthesis, pantothenate => CoA (module M00120, complete in this genome)
Step 1: Pantothenate => D-4'-Phosphopantothenate. ATP + Pantothenate <=> ADP + D-4'-Phosphopantothenate (R03018, EC 2.7.1.33). Catalysed by type III pantothenate kinase: BMS_0607.
Step 2: D-4'-Phosphopantothenate => (R)-4'-Phosphopantothenoyl-L-cysteine. CTP + D-4'-Phosphopantothenate + L-Cysteine <=> CMP + Diphosphate + (R)-4'-Phosphopantothenoyl-L-cysteine (R04231, EC 6.3.2.5). Catalysed by phosphopantothenoylcysteine decarboxylase / phosphopantothenate---cysteine ligase: coaBC (BMS_0603).
Step 3: (R)-4'-Phosphopantothenoyl-L-cysteine => Pantetheine 4'-phosphate. (R)-4'-Phosphopantothenoyl-L-cysteine <=> Pantetheine 4'-phosphate + CO2 (R03269, EC 4.1.1.36). Catalysed by phosphopantothenoylcysteine decarboxylase / phosphopantothenate---cysteine ligase: coaBC.
Step 4: Pantetheine 4'-phosphate <=> Dephospho-CoA. ATP + Pantetheine 4'-phosphate <=> Diphosphate + Dephospho-CoA (R03035, EC 2.7.7.3). Catalysed by pantetheine-phosphate adenylyltransferase: coaD (BMS_2650).
Step 5: Dephospho-CoA => CoA. ATP + Dephospho-CoA <=> ADP + CoA (R00130, EC 2.7.1.24). Catalysed by dephospho-CoA kinase: coaE (BMS_0570).

Pantothenate biosynthesis, valine/L-aspartate => pantothenate (module M00119, partly present)
Step 1: L-Valine <=> 3-Methyl-2-oxobutanoic acid. L-Valine + 2-Oxoglutarate <=> 3-Methyl-2-oxobutanoic acid + L-Glutamate (R01214, EC 2.6.1.42). Catalysed by branched-chain amino acid aminotransferase: BMS_0610, dat (BMS_2294), ilvE (BMS_2509).
Step 2: 3-Methyl-2-oxobutanoic acid => 2-Dehydropantoate. 5,10-Methylenetetrahydrofolate + 3-Methyl-2-oxobutanoic acid + H2O <=> Tetrahydrofolate + 2-Dehydropantoate (R01226, EC 2.1.2.11). Catalysed by 3-methyl-2-oxobutanoate hydroxymethyltransferase: panB (BMS_0608).
Step 3: 2-Dehydropantoate <=> (R)-Pantoate. Reaction R02472. No gene is listed for this step.
Step 4: New starting compound: L-Aspartate => beta-Alanine. L-Aspartate <=> beta-Alanine + CO2 (R00489, EC 4.1.1.11). Catalysed by aspartate 1-decarboxylase: panD (BMS_1542).
Step 5: (R)-Pantoate + beta-Alanine => Pantothenate. ATP + (R)-Pantoate + beta-Alanine <=> AMP + Diphosphate + Pantothenate (R02473, EC 6.3.2.1). Catalysed by pantoate--beta-alanine ligase: panC (BMS_0602).

Further reactions
* 3-Aminopropanal => beta-Alanine. 3-Aminopropanal + NAD+ + H2O <=> beta-Alanine + NADH + H+ (R00904, EC 1.2.1.3). Catalysed by aldehyde dehydrogenase (NAD+): aldH (BMS_0185).
* Pantetheine 4'-phosphate <=> Dephospho-CoA. Dephospho-CoA + H2O <=> Pantetheine 4'-phosphate + AMP (R03036, EC 3.6.1.9). Catalysed by nucleoside triphosphate diphosphatase: mazG (BMS_0571).
* (S)-2-Acetolactate => (R)-2,3-Dihydroxy-3-methylbutanoate. (R)-2,3-Dihydroxy-3-methylbutanoate + NADP+ <=> (S)-2-Acetolactate + NADPH + H+ (R04439, EC 1.1.1.86). Catalysed by ketol-acid reductoisomerase: ilvC (BMS_0609).
* Pantetheine => Pantetheine 4'-phosphate. ATP + Pantetheine <=> ADP + Pantetheine 4'-phosphate (R02971, EC 2.7.1.33). Catalysed by type III pantothenate kinase: BMS_0607.
* N-((R)-Pantothenoyl)-L-cysteine => (R)-4'-Phosphopantothenoyl-L-cysteine. ATP + N-((R)-Pantothenoyl)-L-cysteine <=> ADP + (R)-4'-Phosphopantothenoyl-L-cysteine (R04391, EC 2.7.1.33). Catalysed by type III pantothenate kinase: BMS_0607.

Modules complete in this genome
* Coenzyme A biosynthesis, pantothenate => CoA (M00120)
